A KEGG organism pathway
Organism: Kaistella sp. 97-N-M2 (Prokaryotes > Bacteria > Bacteroidota > Kaistella)
Projected from a reference pathway through KEGG orthologs, so not all of it need apply to this organism.
Only part of this genome's gene assignments is listed here.

## Reaction sequence 1 (genes listed for only part of it)
1) 3-Phospho-D-glycerate => 3-Phosphonooxypyruvate. 3-Phospho-D-glycerate + NAD+ <=> 3-Phosphonooxypyruvate + NADH + H+ (R01513, EC 1.1.1.95). Catalysed by D-3-phosphoglycerate dehydrogenase / 2-oxoglutarate reductase: L0B70_06590.
2) 3-Phosphonooxypyruvate => O-Phospho-L-serine. O-Phospho-L-serine + 2-Oxoglutarate <=> 3-Phosphonooxypyruvate + L-Glutamate (R04173, EC 2.6.1.52). Catalysed by phosphoserine aminotransferase: serC (L0B70_11880).
3) O-Phospho-L-serine => L-Serine. Reaction R00582.

## Reaction sequence 2 (genes listed for only part of it)
1) Formaldehyde => Glycerone. Reaction R01440.
2) Glycerone => Glycerone phosphate. Reaction R01011.
3) Glycerone phosphate <=> D-Fructose 1,6-bisphosphate. D-Fructose 1,6-bisphosphate <=> Glycerone phosphate + D-Glyceraldehyde 3-phosphate (R01068, EC 4.1.2.13). Catalysed by fructose-bisphosphate aldolase, class II: fbaA (L0B70_05160).
4) D-Fructose 1,6-bisphosphate => D-Fructose 6-phosphate. D-Fructose 1,6-bisphosphate + H2O <=> D-Fructose 6-phosphate + Orthophosphate (R00762, EC 3.1.3.11). Catalysed by fructose-1,6-bisphosphatase I: fbp (L0B70_08205).

## Further reactions
- 2-Phospho-D-glycerate <=> Phosphoenolpyruvate. 2-Phospho-D-glycerate <=> Phosphoenolpyruvate + H2O (R00658, EC 4.2.1.11). Catalysed by enolase 1/2/3: eno (L0B70_03610).
- Oxaloacetate => (S)-Malate. (S)-Malate + NAD+ <=> Oxaloacetate + NADH + H+ (R00342, EC 1.1.1.37). Catalysed by malate dehydrogenase: L0B70_02765.
- Acetate <=> Acetyl-CoA. ATP + Acetate + CoA <=> AMP + Diphosphate + Acetyl-CoA (R00235, EC 6.2.1.1). Catalysed by acetyl-CoA synthetase: acs (L0B70_11710).
- (2R)-3-Sulfolactate => 3-Sulfopyruvate. (2R)-3-Sulfolactate + NAD+ <=> 3-Sulfopyruvate + NADH + H+ (R07136, EC 1.1.1.37). Catalysed by malate dehydrogenase: L0B70_02765.
- D-Fructose 6-phosphate => D-Fructose 1,6-bisphosphate. ATP + D-Fructose 6-phosphate <=> ADP + D-Fructose 1,6-bisphosphate (R00756, EC 2.7.1.11). Catalysed by 6-phosphofructokinase 1: pfkA (L0B70_01995).
- 2-Phospho-D-glycerate <=> 3-Phospho-D-glycerate (R01518, EC 5.4.2.12). Catalysed by 2,3-bisphosphoglycerate-independent phosphoglycerate mutase: gpmI (L0B70_12815).

The pathway described above: Methane metabolism - Kaistella sp. 97-N-M2
KEGG pathway kaq00680
Class: Metabolism > Energy metabolism
